Organism: Brenneria corticis. Proteins placed by automatic annotation (unreviewed entries).

Sub-pathway: AMP from ADP
Step 1 of 1: adenylate kinase (EC 2.7.4.3). Genes: adk (DDT56_04275, A0A2U1U8U6)
  AMP + ATP = 2 ADP [RHEA:12973]

Sub-pathway: AMP from adenine
Step 1 of 1: adenine phosphoribosyltransferase (EC 2.4.2.7). Genes: apt (DDT56_04235, A0A2U1U9B0)
  AMP + diphosphate = 5-phospho-alpha-D-ribose 1-diphosphate + adenine [RHEA:16609]

Pathway: AMP biosynthesis via salvage pathway (purine metabolism) in Brenneria corticis.
